Phosphatidylinositol signaling system - Arachis duranensis
KEGG pathway adu04070
Organism: Arachis duranensis (Eukaryotes > Plants > Eudicots > Pea family)
The steps and any description are KEGG's general ones. This genome's genes are matched to them by orthology.
Only part of this genome's gene assignments is listed here.
Class: Environmental Information Processing > Signal transduction

Reactions
  1D-myo-Inositol 3-phosphate => myo-Inositol. 1D-myo-Inositol 3-phosphate + H2O <=> myo-Inositol + Orthophosphate (R01187, EC 3.1.3.25). Catalysed by myo-inositol-1(or 4)-monophosphatase: 107478431; inositol-phosphate phosphatase / L-galactose 1-phosphate phosphatase: 107466189, 107482925; inositol-phosphate phosphatase / L-galactose 1-phosphate phosphatase / histidinol-phosphatase: 107459071, 107459873.
  myo-Inositol + CDP-diacylglycerol => 1-Phosphatidyl-D-myo-inositol. CDP-diacylglycerol + myo-Inositol <=> CMP + 1-Phosphatidyl-D-myo-inositol (R01802, EC 2.7.8.11). Catalysed by CDP-diacylglycerol--inositol 3-phosphatidyltransferase: 107476576, 107482072.
  1-Phosphatidyl-D-myo-inositol => 1,2-Diacyl-sn-glycerol + Inositol 1-phosphate. 1-Phosphatidyl-D-myo-inositol + H2O <=> Inositol 1-phosphate + 1,2-Diacyl-sn-glycerol (R03332, EC 3.1.4.11). Catalysed by phosphatidylinositol phospholipase C, delta: 107457672, 107457704, 107457717, 107458352, 107458360, 107469474, 107469481, 107469492.
  Inositol 1-phosphate => myo-Inositol. Inositol 1-phosphate + H2O <=> myo-Inositol + Orthophosphate (R01185, EC 3.1.3.25). Catalysed by myo-inositol-1(or 4)-monophosphatase: 107478431; inositol-phosphate phosphatase / L-galactose 1-phosphate phosphatase: 107466189, 107482925; inositol-phosphate phosphatase / L-galactose 1-phosphate phosphatase / histidinol-phosphatase: 107459071, 107459873.
  1,2-Diacyl-sn-glycerol => Phosphatidate. ATP + 1,2-Diacyl-sn-glycerol <=> ADP + Phosphatidate (R02240, EC 2.7.1.107). Catalysed by diacylglycerol kinase (ATP): 107459786, 107462146, 107468492, 107477980, 107478313, 107478381, 107480163.
  Phosphatidate => CDP-diacylglycerol. CTP + Phosphatidate <=> Diphosphate + CDP-diacylglycerol (R01799, EC 2.7.7.41). Catalysed by phosphatidate cytidylyltransferase: 107473826, 107482942, 107496369.
  1-Phosphatidyl-D-myo-inositol => 1-Phosphatidyl-1D-myo-inositol 4-phosphate. ATP + 1-Phosphatidyl-D-myo-inositol <=> ADP + 1-Phosphatidyl-1D-myo-inositol 4-phosphate (R03361, EC 2.7.1.67). Catalysed by phosphatidylinositol 4-kinase A: 107461286; phosphatidylinositol 4-kinase B: 107470461, 107480264.
  1-Phosphatidyl-1D-myo-inositol 4-phosphate => 1-Phosphatidyl-D-myo-inositol 4,5-bisphosphate. ATP + 1-Phosphatidyl-1D-myo-inositol 4-phosphate <=> ADP + 1-Phosphatidyl-D-myo-inositol 4,5-bisphosphate (R03469, EC 2.7.1.68). Catalysed by 1-phosphatidylinositol-4-phosphate 5-kinase: 107460813, 107462714, 107463175, 107469950, 107471643, 107476260, 107480155, 107481857, 107492574, 107493915.
  1-Phosphatidyl-D-myo-inositol 4,5-bisphosphate => D-myo-Inositol 1,4,5-trisphosphate + 1,2-Diacyl-sn-glycerol. 1-Phosphatidyl-D-myo-inositol 4,5-bisphosphate + H2O <=> D-myo-Inositol 1,4,5-trisphosphate + 1,2-Diacyl-sn-glycerol (R03435, EC 3.1.4.11). Catalysed by phosphatidylinositol phospholipase C, delta: 107457672, 107457704, 107457717, 107458352, 107458360, 107469474, 107469481, 107469492.
  1D-myo-Inositol 1,4-bisphosphate => myo-Inositol 4-phosphate. 1D-myo-Inositol 1,3,4-trisphosphate + H2O <=> D-myo-Inositol 3,4-bisphosphate + Orthophosphate (R03427, EC 3.1.3.57). Catalysed by 3'(2'), 5'-bisphosphate nucleotidase / inositol polyphosphate 1-phosphatase: 107481633.
  myo-Inositol 4-phosphate => myo-Inositol. myo-Inositol 4-phosphate + H2O <=> myo-Inositol + Orthophosphate (R01186, EC 3.1.3.25). Catalysed by myo-inositol-1(or 4)-monophosphatase: 107478431; inositol-phosphate phosphatase / L-galactose 1-phosphate phosphatase: 107466189, 107482925; inositol-phosphate phosphatase / L-galactose 1-phosphate phosphatase / histidinol-phosphatase: 107459071, 107459873.
  1D-myo-Inositol 1,3,4-trisphosphate => D-myo-Inositol 3,4-bisphosphate. 1D-myo-Inositol 1,4-bisphosphate + H2O <=> myo-Inositol 4-phosphate + Orthophosphate (R03393, EC 3.1.3.57). Catalysed by 3'(2'), 5'-bisphosphate nucleotidase / inositol polyphosphate 1-phosphatase: 107481633.
  1D-myo-Inositol 1,3,4-trisphosphate => 1D-myo-Inositol 1,3,4,6-tetrakisphosphate. ATP + 1D-myo-Inositol 1,3,4-trisphosphate <=> ADP + 1D-myo-Inositol 1,3,4,6-tetrakisphosphate (R03429, EC 2.7.1.159). Catalysed by inositol-1,3,4-trisphosphate 5/6-kinase / inositol-tetrakisphosphate 1-kinase: 107461048, 107471301, 107487187, 107488659, 107491809.
  1D-myo-Inositol 1,3,4,6-tetrakisphosphate => 1D-myo-Inositol 1,3,4,5,6-pentakisphosphate. ATP + 1D-myo-Inositol 1,3,4,6-tetrakisphosphate <=> ADP + 1D-myo-Inositol 1,3,4,5,6-pentakisphosphate (R03478, EC 2.7.1.140). Catalysed by inositol-polyphosphate multikinase: 107463105.
  1D-myo-Inositol 1,3,4,5,6-pentakisphosphate => Phytic acid. Phytic acid + ADP <=> 1D-myo-Inositol 1,3,4,5,6-pentakisphosphate + ATP (R05202, EC 2.7.1.158). Catalysed by inositol-pentakisphosphate 2-kinase: 107460066, 107493125.
  Phytic acid => 1-Diphosinositol pentakisphosphate. ATP + Phytic acid <=> ADP + 1-Diphosinositol pentakisphosphate (R05799, EC 2.7.4.24). Catalysed by inositol-hexakisphosphate/diphosphoinositol-pentakisphosphate 1-kinase: 107471035, 107486763.
  5-PP-InsP5 => 1D-myo-Inositol 1,5-bis(diphosphate) 2,3,4,6-tetrakisphosphate. ATP + 5-PP-InsP5 <=> ADP + 1D-myo-Inositol 1,5-bis(diphosphate) 2,3,4,6-tetrakisphosphate (R08964, EC 2.7.4.24). Catalysed by inositol-hexakisphosphate/diphosphoinositol-pentakisphosphate 1-kinase: 107471035, 107486763.
  1D-myo-Inositol 1,3,4,5-tetrakisphosphate => 1D-myo-Inositol 1,3,4,5,6-pentakisphosphate. ATP + 1D-myo-Inositol 1,3,4,5-tetrakisphosphate <=> ADP + 1D-myo-Inositol 1,3,4,5,6-pentakisphosphate (R10953, EC 2.7.1.151). Catalysed by inositol-polyphosphate multikinase: 107463105.
  D-myo-Inositol 1,4,5-trisphosphate => 1D-myo-Inositol 1,4,5,6-tetrakisphosphate. ATP + D-myo-Inositol 1,4,5-trisphosphate <=> ADP + 1D-myo-Inositol 1,4,5,6-tetrakisphosphate (R05800, EC 2.7.1.151). Catalysed by inositol-polyphosphate multikinase: 107463105.
  1D-myo-Inositol 1,4,5,6-tetrakisphosphate => 1D-myo-Inositol 1,3,4,5,6-pentakisphosphate. ATP + 1D-myo-Inositol 1,4,5,6-tetrakisphosphate <=> ADP + 1D-myo-Inositol 1,3,4,5,6-pentakisphosphate (R05801, EC 2.7.1.151). Catalysed by inositol-polyphosphate multikinase: 107463105.
  1-Phosphatidyl-1D-myo-inositol 3-phosphate => 1-Phosphatidyl-D-myo-inositol. 1-Phosphatidyl-1D-myo-inositol 3-phosphate + H2O <=> 1-Phosphatidyl-D-myo-inositol + Orthophosphate (R03363, EC 3.1.3.67). Catalysed by phosphatidylinositol-3,4,5-trisphosphate 3-phosphatase and dual-specificity protein phosphatase PTEN: 107467404, 107486379, 107487733.
  1-Phosphatidyl-D-myo-inositol => 1-Phosphatidyl-1D-myo-inositol 3-phosphate. ATP + 1-Phosphatidyl-D-myo-inositol <=> ADP + 1-Phosphatidyl-1D-myo-inositol 3-phosphate (R03362, EC 2.7.1.137). Catalysed by phosphatidylinositol 3-kinase: 107488788.
  1-Phosphatidyl-1D-myo-inositol 3-phosphate => 1-Phosphatidyl-1D-myo-inositol 3,5-bisphosphate. ATP + 1-Phosphatidyl-1D-myo-inositol 3-phosphate <=> ADP + 1-Phosphatidyl-1D-myo-inositol 3,5-bisphosphate (R05802, EC 2.7.1.150). Catalysed by 1-phosphatidylinositol-3-phosphate 5-kinase: 107467782, 107473209, 107484224, 107495776.
  1-Phosphatidyl-1D-myo-inositol 3,5-bisphosphate => 1-Phosphatidyl-1D-myo-inositol 5-phosphate. 1-Phosphatidyl-1D-myo-inositol 3,5-bisphosphate + H2O <=> 1-Phosphatidyl-1D-myo-inositol 5-phosphate + Orthophosphate (R10928, EC 3.1.3.95). Catalysed by myotubularin-related protein 1/2: 107466695.
  Phosphatidylinositol-3,4,5-trisphosphate => 1-Phosphatidyl-D-myo-inositol 4,5-bisphosphate. Phosphatidylinositol-3,4,5-trisphosphate + H2O <=> 1-Phosphatidyl-D-myo-inositol 4,5-bisphosphate + Orthophosphate (R04513, EC 3.1.3.67). Catalysed by phosphatidylinositol-3,4,5-trisphosphate 3-phosphatase and dual-specificity protein phosphatase PTEN: 107467404, 107486379, 107487733.
  1-Phosphatidyl-1D-myo-inositol 4-phosphate => 1,2-Diacyl-sn-glycerol + 1D-myo-Inositol 1,4-bisphosphate. 1-Phosphatidyl-1D-myo-inositol 4-phosphate + H2O <=> 1D-myo-Inositol 1,4-bisphosphate + 1,2-Diacyl-sn-glycerol (R10952, EC 3.1.4.11). Catalysed by phosphatidylinositol phospholipase C, delta: 107457672, 107457704, 107457717, 107458352, 107458360, 107469474, 107469481, 107469492.
  1-Phosphatidyl-1D-myo-inositol 4-phosphate => 1-Phosphatidyl-D-myo-inositol. 1-Phosphatidyl-1D-myo-inositol 4-phosphate + H2O <=> 1-Phosphatidyl-D-myo-inositol + Orthophosphate (R11680, EC 3.1.3.-). Catalysed by phosphatidylinositol 4-phosphatase: 107478767, 107487408, 127746569.
  1-Phosphatidyl-D-myo-inositol => 1-Phosphatidyl-1D-myo-inositol 5-phosphate. ATP + 1-Phosphatidyl-D-myo-inositol <=> ADP + 1-Phosphatidyl-1D-myo-inositol 5-phosphate (R10951, EC 2.7.1.150). Catalysed by 1-phosphatidylinositol-3-phosphate 5-kinase: 107467782, 107473209, 107484224, 107495776.

Other genes on the map
  107462792: calcium-binding protein CP1 [K02183]
  107473484: calmodulin-1 [K02183]
  107486704: probable calcium-binding protein CML45 [K02183]
  107493167: calmodulin-like [K02183]
  107494224: calmodulin [K02183]
  107496664: calmodulin [K02183]
  107496665: calmodulin [K02183]
